Protoporphyrin-IX biosynthesis in Methylophilus rhizosphaerae

Class: Porphyrin-containing compound metabolism. Proteins placed by automatic annotation (unreviewed entries).

Sub-pathway: 5-aminolevulinate from L-glutamyl-tRNA(Glu)
Step 1 of 2: glutamyl-tRNA reductase (EC 1.2.1.70). Genes: hemA (SAMN05192566_2360, A0A1G9EFB6)
  (S)-4-amino-5-oxopentanoate + tRNA(Glu) + NADP(+) = L-glutamyl-tRNA(Glu) + NADPH + H(+) [RHEA:12344]
Step 2 of 2: glutamate-1-semialdehyde 2,1-aminomutase (EC 5.4.3.8). Genes: hemL (SAMN05192566_1415, A0A1G9CEK2)
  (S)-4-amino-5-oxopentanoate = 5-aminolevulinate [RHEA:14265]

Sub-pathway: coproporphyrinogen-III from 5-aminolevulinate
Step 1 of 4: porphobilinogen synthase (EC 4.2.1.24). Genes: SAMN05192566_2352 (A0A1G9EER4)
  2 5-aminolevulinate = porphobilinogen + 2 H2O + H(+) [RHEA:24064]
Step 2 of 4: hydroxymethylbilane synthase (EC 2.5.1.61). Genes: hemC (SAMN05192566_2290, A0A1G9EC12)
  4 porphobilinogen + H2O = hydroxymethylbilane + 4 NH4(+) [RHEA:13185]
Step 3 of 4: uroporphyrinogen-III synthase (EC 4.2.1.75). Genes: SAMN05192566_2291 (A0A1G9EC53)
  hydroxymethylbilane = uroporphyrinogen III + H2O [RHEA:18965]
Step 4 of 4: uroporphyrinogen decarboxylase (EC 4.1.1.37). Genes: hemE (SAMN05192566_1411, A0A1G9CE78)
  uroporphyrinogen III + 4 H(+) = coproporphyrinogen III + 4 CO2 [RHEA:19865]

Sub-pathway: protoporphyrinogen-IX from coproporphyrinogen-III (AdoMet route)
Step 1 of 1: coproporphyrinogen dehydrogenase (EC 1.3.98.3). Genes: SAMN05192566_1035 (A0A1G9B9R1)
  coproporphyrinogen III + 2 S-adenosyl-L-methionine = protoporphyrinogen IX + 2 5'-deoxyadenosine + 2 L-methionine + 2 CO2 [RHEA:15425]

Sub-pathway: protoporphyrinogen-IX from coproporphyrinogen-III (O2 route)
Step 1 of 1: coproporphyrinogen oxidase (EC 1.3.3.3). Genes: hemF (SAMN05192566_2612, A0A1G9F4A4)
  coproporphyrinogen III + O2 + 2 H(+) = protoporphyrinogen IX + 2 CO2 + 2 H2O [RHEA:18257]

Sub-pathway: protoporphyrin-IX from protoporphyrinogen-IX
Step 1 of 1. Genes: SAMN05192566_1852 (A0A1G9D920)
  protoporphyrinogen IX + 3 A = protoporphyrin IX + 3 AH2 [RHEA:62000]
